Cell wall biosynthesis in Helicobacter macacae MIT 99 5501
Subsystem of AGORA2 Helicobacter macacae MIT 99 5501, a genome-scale metabolic model of Helicobacter macacae MIT 99 5501, version 2.01. It holds 27 reactions and 17 genes.
Reactions are grouped by the subsystem they have in other AGORA2 strains.

reaction | equation | compartment | EC | gene rule | PMID
N-Acetyl-D-glucosamine(anhydrous)N-Acetylmuramyl-tripeptide amidase | N-Acetyl-D-glucosamine(anhydrous)N-Acetylmuramyl-tripeptide + Water => L-alanine-D-glutamate-meso-2,6-diaminoheptanedioate + N-Acetyl-D-glucosamine(anhydrous)N-Acetylmuramic acid | cytoplasm | - | HMPREF2086_RS03095 | -
N-Acetyl-D-glucosamine(anhydrous)N-Acetylmuramyl-tetrapeptide amidase | N-Acetyl-D-glucosamine(anhydrous)N-Acetylmuramyl-tetrapeptide + Water => L-alanine-D-glutamate-meso-2,6-diaminoheptanedioate-D-alanine + N-Acetyl-D-glucosamine(anhydrous)N-Acetylmuramic acid | cytoplasm | - | HMPREF2086_RS03095 | -
apolipoprotein N-acyltransferase (phosphatidylethanolamine, periplasm) | applipoprotein + phosphatidylethanolamine (dihexadecanoyl, n-C16:0) <=> 2-Acyl-sn-glycero-3-phosphoethanolamine (n-C16:0) + proton + Lipoprotein | cytoplasm | - | HMPREF2086_RS06000 | -
apolipoprotein N-acyltransferase (phosphatidylglycerol, periplasm) | applipoprotein + Phosphatidylglycerol (dihexadecanoyl, n-C16:0) <=> 2-Acyl-sn-glycero-3-phosphoglycerol (n-C16:0) + proton + Lipoprotein | cytoplasm | - | HMPREF2086_RS06000 | -
anhydrous-N-Acetylmuramyl-tripeptide amidase | 1,6-anhydrous-N-Acetylmuramyl-tripeptide + Water => L-alanine-D-glutamate-meso-2,6-diaminoheptanedioate + 1,6-anhydrous-N-Acetylmuramate | cytoplasm | - | HMPREF2086_RS03095 | -
anhydrous-N-Acetylmuramyl-tetrapeptide amidase | 1,6-anhydrous-N-Acetylmuramyl-tetrapeptide + Water => L-alanine-D-glutamate-meso-2,6-diaminoheptanedioate-D-alanine + 1,6-anhydrous-N-Acetylmuramate | cytoplasm | - | HMPREF2086_RS03095 | -
glucosamine-1-phosphate N-acetyltransferase | Acetyl-CoA + D-Glucosamine 1-phosphate => N-Acetyl-D-glucosamine 1-phosphate + Coenzyme A + proton | cytoplasm | 2.3.1.157 | HMPREF2086_RS08580 and HMPREF2086_RS08580 | -
glutamine synthetase (uaaAgld) | ATP + Ammonium + Undecaprenyl-diphospho-N-acetylmuramoyl-(N-acetylglucosamine)-L-alanyl-D-glutamyl-L-lysyl-D-alanyl-D-alanine => ADP + proton + hydrogenphosphate + Undecaprenyl-diphospho-N-acetylmuramoyl-(N-acetylglucosamine)-L-alanyl-D-glutaminyl-L-lysyl-D-alanyl-D-alanine | cytoplasm | 6.3.1.2 | HMPREF2086_RS10145 | -
phosphoglucosamine mutase | D-Glucosamine 1-phosphate <=> D-Glucosamine 6-phosphate | cytoplasm | 5.4.2.10 | HMPREF2086_RS08655 | -
dTDP-4-amino-4,6-dideoxy-D-glucose transaminase | dTDP-4-dehydro-6-deoxy-alpha-D-glucose(2-) + L-glutamate => 2-Oxoglutarate + dTDP-4-amino-4,6-dideoxy-D-galactose | cytoplasm | 2.6.1.59 | HMPREF2086_RS01420 | -
DTDP-4-Dehydrorhamnose 3, 5-Epimerase | dTDP-4-dehydro-6-deoxy-alpha-D-glucose(2-) => dTDP-4-dehydro-6-deoxy-L-mannose(2-) | cytoplasm | 5.1.3.13 | HMPREF2086_RS00310 | -
dTDP-6-deoxy-L-mannose:NADP+ 4-oxidoreductase | GDP-L-rhamnose + Nicotinamide adenine dinucleotide phosphate <=> GDP-4-oxo-L-rhamnose + proton + Nicotinamide adenine dinucleotide phosphate - reduced | cytoplasm | - | HMPREF2086_RS00315 | -
UDP-N-acetylmuramoyl-L-alanyl-D-glutamyl-L-lysine:alanyl-D-alanine | D-Alanyl-D-alanine + ATP + UDP-N-acetylmuramoyl-L-alanyl-gamma-D-glutamyl-L-lysine <=> ADP + proton + hydrogenphosphate + UDP-N-acetylmuramoyl-L-alanyl-gamma-D-glutamyl-L-lysyl-D-alanyl-D-alanine | cytoplasm | - | HMPREF2086_RS04465 | -
phospho-N-acetylmuramoyl-pentapeptide-transferase (gamma-glutamate) | UDP-N-acetylmuramoyl-L-alanyl-gamma-D-glutamyl-L-lysyl-D-alanyl-D-alanine + Undecaprenyl phosphate => Undecaprenyl-diphospho-N-acetylmuramoyl-L-alanyl-gamma-D-glutamyl-L-lysyl-D-alanyl-D-alanine + UMP | cytoplasm | 2.7.8.13 | HMPREF2086_RS10305 | -
UDP-N-acetylglucosamine-N-acetylmuramyl-(pentapeptide)pyrophosphoryl-undecaprenol N-acetylglucosamine transferase | Undecaprenyl-diphospho-N-acetylmuramoyl-L-alanyl-gamma-D-glutamyl-L-lysyl-D-alanyl-D-alanine + UDP-N-acetyl-alpha-D-glucosamine(2-) => proton + Undecaprenyl-diphospho-N-acetylmuramoyl-(N-acetylglucosamine)-L-alanyl-gamma-D-glutamyl-L-lysyl-D-alanyl-D-alanine + UDP | cytoplasm | 2.4.1.227 | HMPREF2086_RS00735 | -
glutamine synthetase (uaaGgla) | ATP + Ammonium + Undecaprenyl-diphospho-N-acetylmuramoyl-(N-acetylglucosamine)-L-alanyl-gamma-D-glutamyl-L-lysyl-D-alanyl-D-alanine => ADP + proton + hydrogenphosphate + Undecaprenyl-diphospho-N-acetylmuramoyl-(N-acetylglucosamine)-L-alanyl-D-isoglutaminyl-L-lysyl-D-alanyl-D-alanine | cytoplasm | 6.3.1.2 | HMPREF2086_RS10145 | -
UDP-N-acetylenolpyruvoylglucosamine reductase | proton + Nicotinamide adenine dinucleotide phosphate - reduced + UDP-N-acetyl-3-O-(1-carboxyvinyl)-D-glucosamine => Nicotinamide adenine dinucleotide phosphate + UDP-N-acetylmuramate | cytoplasm | 1.1.1.158 | HMPREF2086_RS11160 | -
UDP-N-acetylmuramoyl-L-alanine synthetase | L-alanine + ATP + UDP-N-acetylmuramate => ADP + proton + hydrogenphosphate + UDP-N-acetylmuramoyl-L-alanine | cytoplasm | 6.3.2.8 | HMPREF2086_RS09315 | -
UDP-N-acetylmuramoyl-L-alanyl-D-glutamate synthetase | ATP + D-Glutamate + UDP-N-acetylmuramoyl-L-alanine => ADP + proton + hydrogenphosphate + UDP-N-acetylmuramoyl-L-alanyl-D-glutamate | cytoplasm | 6.3.2.9 | HMPREF2086_RS10310 | -
UDP-N-acetylmuramoyl-L-alanyl-D-glutamyl-meso-2,6-diaminopimelate synthetase | meso-2,6-Diaminoheptanedioate + ATP + UDP-N-acetylmuramoyl-L-alanyl-D-glutamate => ADP + proton + hydrogenphosphate + UDP-N-acetylmuramoyl-L-alanyl-D-gamma-glutamyl-meso-2,6-diaminopimelate | cytoplasm | 6.3.2.13 | HMPREF2086_RS01375 | -
UDP-N-acetylmuramoyl-L-alanyl-D-glutamyl-meso-2,6-diaminopimeloyl-D-alanyl-D-alanine synthetase | D-Alanyl-D-alanine + ATP + UDP-N-acetylmuramoyl-L-alanyl-D-gamma-glutamyl-meso-2,6-diaminopimelate => ADP + proton + hydrogenphosphate + UDP-N-acetylmuramoyl-L-alanyl-D-glutamyl-meso-2,6-diaminopimeloyl-D-alanyl-D-alanine | cytoplasm | 6.3.2.15 | HMPREF2086_RS04465 | -
phospho-N-acetylmuramoyl-pentapeptide-transferase (meso-2,6-diaminopimelate) | Undecaprenyl phosphate + UDP-N-acetylmuramoyl-L-alanyl-D-glutamyl-meso-2,6-diaminopimeloyl-D-alanyl-D-alanine => Undecaprenyl-diphospho-N-acetylmuramoyl-L-alanyl-D-glutamyl-meso-2,6-diaminopimeloyl-D-alanyl-D-alanine + UMP | cytoplasm | 2.7.8.13 | HMPREF2086_RS10305 | -
UDP-N-acetylglucosamine-N-acetylmuramyl-(pentapeptide)pyrophosphoryl-undecaprenol N-acetylglucosamine transferase | UDP-N-acetyl-alpha-D-glucosamine(2-) + Undecaprenyl-diphospho-N-acetylmuramoyl-L-alanyl-D-glutamyl-meso-2,6-diaminopimeloyl-D-alanyl-D-alanine => proton + Undecaprenyl-diphospho-N-acetylmuramoyl-(N-acetylglucosamine)-L-ala-D-glu-meso-2,6-diaminopimeloyl-D-ala-D-ala + UDP | cytoplasm | 2.4.1.227 | HMPREF2086_RS00735 | -
glutamine synthetase (uaagmda) | ATP + Ammonium + Undecaprenyl-diphospho-N-acetylmuramoyl-(N-acetylglucosamine)-L-ala-D-glu-meso-2,6-diaminopimeloyl-D-ala-D-ala => ADP + proton + hydrogenphosphate + Undecaprenyl-diphospho-N-acetylmuramoyl-(N-acetylglucosamine)-L-alanyl-D-glutaminyl-meso-2,6-diaminopimeloyl-D-alanyl-D-alanine | cytoplasm | 6.3.1.2 | HMPREF2086_RS10145 | -
Peptidoglycan subunit synthesis | Peptidoglycan polymer (n-1 subunits) + proton + Undecaprenyl-diphospho-N-acetylmuramoyl-(N-acetylglucosamine)-L-ala-D-glu-meso-2,6-diaminopimeloyl-D-ala-D-ala => Peptidoglycan polymer (n subunits) + Carbon dioxide + Undecaprenyl diphosphate | cytoplasm | - | HMPREF2086_RS08125 | -
undecaprenyl-diphosphatase | Water + Undecaprenyl diphosphate => proton + hydrogenphosphate + Undecaprenyl phosphate | cytoplasm | 3.6.1.27 | - | -
URFGTT | 2-Octaprenyl-6-methoxy-1,4-benzoquinone + S-Adenosyl-L-methionine => 2-Octaprenyl-3-methyl-6-methoxy-1,4-benzoquinone + S-Adenosyl-L-homocysteine + proton | cytoplasm | 2.1.1.- | HMPREF2086_RS09115 | -

Genes: HMPREF2086_RS03095, HMPREF2086_RS06000, HMPREF2086_RS08580, HMPREF2086_RS10145, HMPREF2086_RS10305, HMPREF2086_RS08125, HMPREF2086_RS08655, HMPREF2086_RS01420, HMPREF2086_RS00310, HMPREF2086_RS00315, HMPREF2086_RS01375, HMPREF2086_RS04465, HMPREF2086_RS00735, HMPREF2086_RS10310, HMPREF2086_RS09315, HMPREF2086_RS11160, HMPREF2086_RS09115